One subsystem of Path2Models BMID000000141058, a genome-scale metabolic model of Burkholderia glumae (strain BGR1): 1 reaction and 1 gene.
The model assigns no subsystems; reactions are grouped by the KEGG pathway of their KEGG reaction, so a group may be only a fragment of its pathway. Arrows are two-way because the pipeline did not curate directions.

- H(+) + 6-methylthiopurine + S-adenosyl-L-homocysteine <=> purine-6-thiol + S-adenosyl-L-methionine in the intracellular. S-Adenosyl-L-methionine:thiopurine S-methyltransferase (EC 2.1.1.67), encoded by MetaCyc_GJI5_3129_MONOMER. KEGG R03701, R08236.

Subsystem: Drug metabolism - other enzymes